Poly-(R)-3-hydroxybutanoate biosynthesis in Luteimonas deserti

Class: Biopolymer metabolism. Proteins placed by automatic annotation (unreviewed entries).

Other members. Genes: H0E82_00630 (A0A7Z0QMF6), phaC (H0E82_00625, A0A7Z0TYL9)
